S-adenosyl-L-methionine cycle

Organism: Erythranthe guttata
Source: Plant Reactome R-MGU-1119501; GO: L-methionine cycle (GO:0033353)

Inferred computationally, by protein orthology, from the curated rice pathway; names of forms and residue numbers follow that pathway's proteins.

Parent pathway: Amino acid metabolism

Steps in order:

(1) 5-methyltetrahydropteroyltriglutamate--homocysteine S-methyltransferase
Inputs: LHCYS + 5-methyltetrahydropteroyltri-L-glutamate
Outputs: L-Met + tetrahydropteroyltri-L-glutamate
Compartment: cytosol
Catalysed by: Homologues of 5-methyltetrahydropteroyltriglutamate--homocysteine methyltransferase (LOC_OS12G42876.1), 5-methyltetrahydropteroyltriglutamate-homocysteine S-methyltransferase activity (EC 2.1.1.14)
Where:
  LHCYS = L-homocysteine
  5-methyltetrahydropteroyltri-L-glutamate = 5-methyltetrahydropteroyltri-L-glutamic acid
  L-Met = L-methionine zwitterion
  tetrahydropteroyltri-L-glutamate = tetrahydropteroyltri-L-glutamic acid
  Homologues of 5-methyltetrahydropteroyltriglutamate--homocysteine methyltransferase (LOC_OS12G42876.1) = any of Migut.N02422.1, Migut.J00765.1, Migut.L01866.1
Follows, from another pathway: cystathionine beta-lyase (in Methionine biosynthesis II)
Followed by: step 2

(2) Methionine adenosyltransferase
Inputs: L-Met + ATP + H2O
Outputs: AdoMet + Pi + PPi
Compartment: cytosol
Catalysed by: Homologues of S-adenosylmethionine synthetase (LOC_OS05G04510.1), methionine adenosyltransferase activity (EC 2.5.1.6)
Where:
  AdoMet = S-adenosyl-L-methionine zwitterion
  Homologues of S-adenosylmethionine synthetase (LOC_OS05G04510.1) = any of Migut.B00863.1, Migut.N02568.1
Leads on, in another pathway, to: 1-aminocyclopropane-1-carboxylate synthase (in Methionine salvage pathway)

Members (5): Migut.B00863.1, Migut.J00765.1, Migut.L01866.1, Migut.N02422.1, Migut.N02568.1